D-ribose degradation in Avibacterium avium

Class: Carbohydrate metabolism. Proteins placed by automatic annotation (unreviewed entries).

Sub-pathway: D-ribose 5-phosphate from beta-D-ribopyranose
Step 1 of 2: D-ribose pyranase (EC 5.4.99.62). Genes: rbsD_1 (NCTC11297_00159, A0A379AN99)
  beta-D-ribopyranose = beta-D-ribofuranose [RHEA:25432]
Step 2 of 2: ribokinase (EC 2.7.1.15). Genes: rbsK (NCTC11297_00155, A0A379AQ14)
  D-ribose + ATP = D-ribose 5-phosphate + ADP + H(+) [RHEA:13697]
